Lysine metabolism in Sphingopyxis baekryungensis DSM 16222
Subsystem of EMBL GEMs Sphingopyxis baekryungensis DSM 16222, a genome-scale metabolic model of Sphingopyxis baekryungensis DSM 16222. It holds 6 reactions and 5 genes.
The model file names no subsystems; reactions are grouped by the subsystem or pathway that their identifiers have in BiGG, VMH, KEGG or MetaCyc, so a group may be only a fragment of its pathway.

1. Lysine oxygenase, EC 1.13.12.2
   L-Lysine + O2 => CO2 + H+ + H2O + 5-Aminopentanamide  (cytosol)

2. APENTAMAH, EC 3.5.1.30
   H2O + 5-Aminopentanamide => 5-Aminopentanoate + Ammonia  (cytosol)

3. 5-aminopentanoate:2-oxoglutarate aminotransferase, EC 2.6.1.48
   2-Oxoglutarate + 5-Aminopentanoate <=> L-Glutamate + 5-Oxopentanoate  (cytosol)

4. Glutarate-semialdehyde:NAD+ oxidoreductase, EC 1.2.1.20
   H2O + Nicotinamide adenine dinucleotide + 5-Oxopentanoate => 2 H+ + Nicotinamide adenine dinucleotide - reduced + Glutarate  (cytosol)
   Genes: WP_022672994.1 or WP_022673081.1 or WP_022673800.1

5. Glutaryl-CoA synthetase, EC 6.2.1.6
   ATP + Coenzyme A + Glutarate => ADP + Phosphate + Glutaryl-CoA  (cytosol)
   Genes: WP_022673205.1

6. Glutaryl-CoA dehydrogenase (citosol), EC 1.3.99.7
   Flavin adenine dinucleotide oxidized + H+ + Glutaryl-CoA => Crotonoyl-CoA + CO2 + Flavin adenine dinucleotide reduced  (cytosol)
   Genes: WP_022672655.1